Amino acids and related molecules in Flavihumibacter petaseus NBRC 106054
Subsystem of EMBL GEMs Flavihumibacter petaseus NBRC 106054, a genome-scale metabolic model of Flavihumibacter petaseus NBRC 106054. It holds 12 reactions and 8 genes.
The model file names no subsystems; reactions are grouped by the subsystem or pathway that their identifiers have in BiGG, VMH, KEGG or MetaCyc, so a group may be only a fragment of its pathway.

reaction | equation | compartment | EC | gene rule | PMID
Dihydroxy acid dehydratase  2 3 dihydroxy 3 methylpentanoate | (R)-2,3-Dihydroxy-3-methylpentanoate -> H2O + R 2 Oxo 3 methylpentanoate | cytosol | - | WP_046369198.1 | -
Isoleucine dehydrogenase | H2O + L-Isoleucine + NAD+ <-> H+ + NADH + Ammonium + R 2 Oxo 3 methylpentanoate | cytosol | 1.4.1.20, 1.4.1.9 | - | -
Gamma glutamyltransferase | Reduced glutathione + H2O <-> Cys-Gly + L-Glutamate | extracellular space | 3.4.19, 3.4.19.13 | WP_046368911.1 | -
Imidazole glycerol 3 phosphate synthase | L-Glutamine + 5-[(5-phospho-1-deoxyribulos-1-ylamino)methylideneamino]-1-(5-phosphoribosyl)imidazole-4-carboxamide -> 5-Amino-1-(5-Phospho-D-ribosyl)imidazole-4-carboxamide + D-erythro-1-(Imidazol-4-yl)glycerol 3-phosphate + L-Glutamate + 2 H+ | cytosol | 2.4.2.-, 4.1.3.-, 4.3.2. | WP_046369354.1 | -
Histidinol phosphate transaminase | L-Glutamate + 3-(Imidazol-4-yl)-2-oxopropyl phosphate -> 2-Oxoglutarate + H+ + L-Histidinol phosphate | cytosol | 2.6.1.9 | WP_046367439.1 | -
Imidazolonepropionase | H2O + 4-Imidazolone-5-propanoate -> N-Formimidoyl-L-glutamate | cytosol | 3.5.2, 3.5.2.7 | WP_046371678.1 | -
Methylmalonate semialdehyde dehydrogenase  acylating | CoA + NAD+ + S Methylmalonate semialdehyde -> CO2 + NADH + Propanoyl-CoA | cytosol | - | - | -
Ornithine carbamoyltransferase | Carbamoyl phosphate + L Ornithine <-> L-Citrulline + H+ + Phosphate | cytosol | 2.1.3.3 | WP_046369089.1 | -
O succinylhomoserine lyase  methanethiol | O-Succinyl-L-homoserine + Methanethiol -> H+ + L-Methionine + Succinate | cytosol | 4.2.99.9 | - | -
L methionine S oxide reductase  H2O2 | Hydrogen peroxide + L-Methionine -> H2O + L Methionine S oxide | cytosol | - | WP_046370289.1 | -
L methionine S oxide reductase  trdrd | Reduced thioredoxin + L Methionine S oxide -> H2O + L-Methionine + Oxidized thioredoxin | cytosol | 1.8.4.13, 1.8.4.14 | WP_046370289.1 | -
Tryptophanase  L cysteine | L-Cysteine + H2O -> H+ + Hydrogen sulfide + Ammonium + Pyruvate | cytosol | 4.4.1.1, 4.4.1.28, 4.4.1.8 | WP_046368103.1 | -

Genes: WP_046369198.1, WP_046368911.1, WP_046367439.1, WP_046369354.1, WP_046371678.1, WP_046370289.1, WP_046369089.1, WP_046368103.1